# Exopolysaccharide biosynthesis - Hevea brasiliensis (rubber tree)
KEGG pathway hbr00543
Organism: Hevea brasiliensis (rubber tree) (Eukaryotes > Plants > Eudicots > Spurge family)
The steps and any description are KEGG's general ones. This genome's genes are matched to them by orthology.
Class: Metabolism > Glycan biosynthesis and metabolism

[Genes]
110660586: serine acetyltransferase 2 isoform X1 [K00640; EC 2.3.1.30]
110650997: serine acetyltransferase 1, chloroplastic-like [K00640; EC 2.3.1.30]
110659284: serine acetyltransferase 5-like [K00640; EC 2.3.1.30]
110655078: serine acetyltransferase 1, chloroplastic-like [K00640; EC 2.3.1.30]
110639616: serine acetyltransferase 5-like [K00640; EC 2.3.1.30]
110632773: serine acetyltransferase 1, chloroplastic [K00640; EC 2.3.1.30]
